Cellulose degradation in Pseudocercospora musae

Class: Glycan metabolism. Proteins placed by automatic annotation (unreviewed entries).

Other members. Genes: AC579_4460 (A0A139I1L4), AC579_5303 (A0A139I327), AC579_4903 (A0A139IEA1), AC579_4842 (A0A139IKJ6)
